Quorum sensing - Achromobacter seleniivolatilans
KEGG pathway asel02024
Organism: Achromobacter seleniivolatilans (Prokaryotes > Bacteria > Betaproteobacteria > Achromobacter)
Genes are placed on KEGG's reference pathway by orthology. The organism may not use every step.
Class: Cellular Processes > Cellular community - prokaryotes

Interactions and regulation (reference wiring, genes placed by orthology):
  RAS12_10490 [rpfF] is linked to pdeR via cis-2-Dodecenoic acid.
  RAS12_10940 [crp]/RAS12_23090 [crp]/RAS12_25750 [crp] induces expression of RAS12_22740 [zur].

Genes:
  hfq (RAS12_12305): RNA chaperone Hfq [K03666]
  trpE (RAS12_23800): anthranilate synthase component I [K01657; EC 4.1.3.27]
  RAS12_23795: aminodeoxychorismate/anthranilate synthase component II [K01658; EC 4.1.3.27]
  RAS12_06405: 3-deoxy-7-phosphoheptulonate synthase [K01626; EC 2.5.1.54]
  aroG (RAS12_13685): 3-deoxy-7-phosphoheptulonate synthase AroG [K01626; EC 2.5.1.54]
  RAS12_11320: PhzF family phenazine biosynthesis protein [K06998; EC 5.3.3.17]
  RAS12_06430: flagellar transcriptional regulator FlhD [K02403]
  flhD (RAS12_09770): flagellar transcriptional regulator FlhD [K02403]
  flhC (RAS12_09765): flagellar transcriptional regulator FlhC [K02402]
  kdpE (RAS12_16590): two-component system response regulator KdpE [K07667]
  RAS12_18630: glutamate decarboxylase [K01580; EC 4.1.1.15]
  RAS12_18615: amino acid permease [K20265]
  RAS12_24195: VirB3 family type IV secretion system protein [K20529]
  RAS12_24190: conjugal transfer protein TraC [K20530; EC 7.4.2.8]
  RAS12_24180: hypothetical protein [K20266]
  RAS12_24155: VirB8/TrbF family protein [K20531]
  RAS12_24150: TrbG/VirB9 family P-type conjugative transfer protein [K20532]
  RAS12_24145: TrbI/VirB10 family protein [K20533]
  RAS12_03580: ABC transporter substrate-binding protein [K02055]
  RAS12_21575: ABC transporter substrate-binding protein [K02055]
  RAS12_21615: ABC transporter substrate-binding protein [K02055]
  RAS12_24705: ABC transporter substrate-binding protein [K02055]
  RAS12_25320: ABC transporter substrate-binding protein [K02055]
  RAS12_29770: ABC transporter substrate-binding protein [K02055]
  RAS12_03570: ABC transporter permease [K02053]
  RAS12_21560: ABC transporter permease [K02053]
  RAS12_21635: ABC transporter permease [K02053]
  RAS12_24675: ABC transporter permease [K02053]
  RAS12_25310: ABC transporter permease subunit [K02053]
  RAS12_29755: ABC transporter permease [K02053]
  RAS12_03575: ABC transporter permease [K02054]
  RAS12_21565: ABC transporter permease [K02054]
  RAS12_21640: ABC transporter permease [K02054]
  RAS12_24685: ABC transporter permease [K02054]
  RAS12_29760: ABC transporter permease [K02054]
  RAS12_03555: ABC transporter ATP-binding protein [K02052]
  RAS12_21570: ABC transporter ATP-binding protein [K02052]
  RAS12_21645: ABC transporter ATP-binding protein [K02052]
  RAS12_24680: ABC transporter ATP-binding protein [K02052]
  RAS12_25315: ABC transporter ATP-binding protein [K02052]
  RAS12_29765: ABC transporter ATP-binding protein [K02052]
  RAS12_02820: branched-chain amino acid ABC transporter substrate-binding protein [K01999]
  RAS12_02910: ABC transporter substrate-binding protein [K01999]
  RAS12_03415: ABC transporter substrate-binding protein [K01999]
  RAS12_05895: ABC transporter substrate-binding protein [K01999]
  RAS12_06185: branched-chain amino acid ABC transporter substrate-binding protein [K01999]
  RAS12_06240: high-affinity branched-chain amino acid ABC transporter substrate-binding protein [K01999]
  RAS12_06325: ABC transporter substrate-binding protein [K01999]
  RAS12_07060: branched-chain amino acid ABC transporter substrate-binding protein [K01999]
  RAS12_07105: ABC transporter substrate-binding protein [K01999]
  RAS12_07390: ABC transporter substrate-binding protein [K01999]
  RAS12_10445: ABC transporter substrate-binding protein [K01999]
  RAS12_13790: ABC transporter substrate-binding protein [K01999]
  RAS12_15220: ABC transporter substrate-binding protein [K01999]
  RAS12_15480: ABC transporter substrate-binding protein [K01999]
  RAS12_15530: ABC transporter substrate-binding protein [K01999]
  RAS12_17315: ABC transporter substrate-binding protein [K01999]
  RAS12_18430: ABC transporter substrate-binding protein [K01999]
  RAS12_18795: ABC transporter substrate-binding protein [K01999]
  RAS12_19120: ABC transporter substrate-binding protein [K01999]
  RAS12_19210: ABC transporter substrate-binding protein [K01999]
  RAS12_19270: amino acid ABC transporter substrate-binding protein [K01999]
  RAS12_19725: ABC transporter substrate-binding protein [K01999]
  RAS12_21135: ABC transporter substrate-binding protein [K01999]
  RAS12_22165: substrate-binding domain-containing protein [K01999]
  RAS12_22825: ABC transporter substrate-binding protein [K01999]
  RAS12_23065: ABC transporter substrate-binding protein [K01999]
  RAS12_23120: ABC transporter substrate-binding protein [K01999]
  RAS12_24500: ABC transporter substrate-binding protein [K01999]
  RAS12_24740: ABC transporter substrate-binding protein [K01999]
  RAS12_24760: ABC transporter substrate-binding protein [K01999]
  RAS12_25130: branched-chain amino acid ABC transporter substrate-binding protein [K01999]
  RAS12_25215: ABC transporter substrate-binding protein [K01999]
  RAS12_25755: ABC transporter substrate-binding protein [K01999]
  RAS12_26000: ABC transporter substrate-binding protein [K01999]
  RAS12_26765: ABC transporter substrate-binding protein [K01999]
  RAS12_28690: ABC transporter substrate-binding protein [K01999]
  RAS12_29135: ABC transporter substrate-binding protein [K01999]
  RAS12_29700: ABC transporter substrate-binding protein [K01999]
  RAS12_29985: ABC transporter substrate-binding protein [K01999]
  RAS12_02825: branched-chain amino acid ABC transporter permease [K01997]
  RAS12_03405: branched-chain amino acid ABC transporter permease [K01997]
  RAS12_05900: branched-chain amino acid ABC transporter permease [K01997]
  livH (RAS12_06245): high-affinity branched-chain amino acid ABC transporter permease LivH [K01997]
  RAS12_07055: branched-chain amino acid ABC transporter permease [K01997]
  RAS12_07385: ABC transporter permease [K01997]
  RAS12_13765: ABC transporter permease [K01997]
  RAS12_15485: branched-chain amino acid ABC transporter permease [K01997]
  RAS12_15525: branched-chain amino acid ABC transporter permease [K01997]
  RAS12_17320: branched-chain amino acid ABC transporter permease [K01997]
  RAS12_18435: branched-chain amino acid ABC transporter permease [K01997]
  RAS12_18790: branched-chain amino acid ABC transporter permease [K01997]
  RAS12_19205: branched-chain amino acid ABC transporter permease [K01997]
  RAS12_19255: branched-chain amino acid ABC transporter permease [K01997]
  RAS12_19720: branched-chain amino acid ABC transporter permease [K01997]
  RAS12_22150: branched-chain amino acid ABC transporter permease [K01997]
  RAS12_22820: branched-chain amino acid ABC transporter permease [K01997]
  RAS12_23075: branched-chain amino acid ABC transporter permease [K01997]
  RAS12_23115: branched-chain amino acid ABC transporter permease [K01997]
  RAS12_24765: branched-chain amino acid ABC transporter permease [K01997]
  RAS12_25125: branched-chain amino acid ABC transporter permease [K01997]
  RAS12_25965: branched-chain amino acid ABC transporter permease [K01997]
  RAS12_26760: branched-chain amino acid ABC transporter permease [K01997]
  RAS12_29130: branched-chain amino acid ABC transporter permease [K01997]
  RAS12_29695: branched-chain amino acid ABC transporter permease [K01997]
  RAS12_29980: ABC transporter permease [K01997]
  RAS12_02830: ABC transporter ATP-binding protein [K01998]
  RAS12_03410: branched-chain amino acid ABC transporter permease [K01998]
  RAS12_05905: branched-chain amino acid ABC transporter permease [K01998]
  RAS12_06250: high-affinity branched-chain amino acid ABC transporter permease LivM [K01998]
  RAS12_07050: ABC transporter ATP-binding protein [K01998]
  RAS12_07095: branched-chain amino acid ABC transporter permease [K01998]
  RAS12_15490: branched-chain amino acid ABC transporter permease [K01998]
  RAS12_15520: branched-chain amino acid ABC transporter ATP-binding protein/permease [K01995]
  RAS12_17325: branched-chain amino acid ABC transporter ATP-binding protein/permease [K01995]
  RAS12_18440: branched-chain amino acid ABC transporter permease [K01998]
  RAS12_18785: branched-chain amino acid ABC transporter permease [K01998]
  RAS12_19200: branched-chain amino acid ABC transporter permease [K01998]
  RAS12_19260: branched-chain amino acid ABC transporter permease [K01998]
  RAS12_19715: branched-chain amino acid ABC transporter permease [K01998]
  RAS12_22145: branched-chain amino acid ABC transporter permease [K01998]
  RAS12_22815: ATP-binding cassette domain-containing protein [K01995]
  RAS12_23070: branched-chain amino acid ABC transporter permease [K01998]
  RAS12_23110: branched-chain amino acid ABC transporter ATP-binding protein/permease [K01995]
  RAS12_24770: branched-chain amino acid ABC transporter ATP-binding protein/permease [K01995]
  RAS12_25120: branched-chain amino acid ABC transporter permease [K01998]
  RAS12_25970: branched-chain amino acid ABC transporter permease [K01998]
  RAS12_26755: branched-chain amino acid ABC transporter permease [K01998]
  RAS12_29125: branched-chain amino acid ABC transporter permease [K01998]
  RAS12_29690: branched-chain amino acid ABC transporter ATP-binding protein/permease [K01995]
  RAS12_02835: ABC transporter ATP-binding protein [K01995]
  RAS12_03400: ABC transporter ATP-binding protein [K01995]
  RAS12_05910: ABC transporter ATP-binding protein [K01995]
  livG (RAS12_06255): high-affinity branched-chain amino acid ABC transporter ATP-binding protein LivG [K01995]
  RAS12_07045: ABC transporter ATP-binding protein [K01995]
  RAS12_07115: ABC transporter ATP-binding protein [K01995]
  RAS12_07380: ABC transporter ATP-binding protein [K01995]
  RAS12_13775: ABC transporter ATP-binding protein [K01995]
  RAS12_15470: ABC transporter ATP-binding protein [K01995]
  RAS12_18420: ABC transporter ATP-binding protein [K01995]
  RAS12_18780: ABC transporter ATP-binding protein [K01995]
  RAS12_19195: ABC transporter ATP-binding protein [K01995]
  RAS12_19250: ABC transporter ATP-binding protein [K01995]
  RAS12_19710: ABC transporter ATP-binding protein [K01995]
  RAS12_22160: ABC transporter ATP-binding protein [K01995]
  RAS12_23080: ABC transporter ATP-binding protein [K01995]
  RAS12_25115: ABC transporter ATP-binding protein [K01995]
  RAS12_25975: ABC transporter ATP-binding protein [K01995]
  RAS12_26750: ABC transporter ATP-binding protein [K01995]
  RAS12_29120: ABC transporter ATP-binding protein [K01995]
  RAS12_29975: ABC transporter ATP-binding protein [K01995]
  RAS12_02840: ABC transporter ATP-binding protein [K01996]
  RAS12_03420: ABC transporter ATP-binding protein [K01996]
  RAS12_05915: ABC transporter ATP-binding protein [K01996]
  RAS12_06260: ABC transporter ATP-binding protein [K01996]
  RAS12_07040: ABC transporter ATP-binding protein [K01996]
  RAS12_07110: ATP-binding cassette domain-containing protein [K01996]
  RAS12_07375: ABC transporter ATP-binding protein [K01996]
  RAS12_13770: ABC transporter ATP-binding protein [K01996]
  RAS12_15475: ABC transporter ATP-binding protein [K01996]
  RAS12_15515: ABC transporter ATP-binding protein [K01996]
  RAS12_17330: ABC transporter ATP-binding protein [K01996]
  RAS12_18425: ABC transporter ATP-binding protein [K01996]
  RAS12_18775: ABC transporter ATP-binding protein [K01996]
  RAS12_19190: ABC transporter ATP-binding protein [K01996]
  RAS12_19245: ABC transporter ATP-binding protein [K01996]
  RAS12_19705: ABC transporter ATP-binding protein [K01996]
  RAS12_22155: ABC transporter ATP-binding protein [K01996]
  RAS12_23060: ABC transporter ATP-binding protein [K01996]
  RAS12_23105: ABC transporter ATP-binding protein [K01996]
  RAS12_24775: ABC transporter ATP-binding protein [K01996]
  RAS12_25110: ABC transporter ATP-binding protein [K01996]
  RAS12_25980: ATP-binding cassette domain-containing protein [K01996]
  RAS12_26745: ABC transporter ATP-binding protein [K01996]
  RAS12_29115: ABC transporter ATP-binding protein [K01996]
  RAS12_29685: ABC transporter ATP-binding protein [K01996]
  RAS12_25940: N-acyl homoserine lactonase family protein [K13075; EC 3.1.1.81]
  RAS12_20400: polysaccharide lyase family 1 protein [K01728; EC 4.2.2.2]
  RAS12_10490: crotonase/enoyl-CoA hydratase family protein [K13816]
  pdeR (RAS12_10495): cyclic di-GMP phosphodiesterase [K14051; EC 3.1.4.52]
  RAS12_01145: AMP-binding protein [K01897; EC 6.2.1.3]
  RAS12_01535: AMP-binding protein [K01897; EC 6.2.1.3]
  RAS12_03425: AMP-binding protein [K01897; EC 6.2.1.3]
  RAS12_17600: class I adenylate-forming enzyme family protein [K01897; EC 6.2.1.3]
  RAS12_17960: AMP-binding protein [K01897; EC 6.2.1.3]
  RAS12_23085: AMP-binding protein [K01897; EC 6.2.1.3]
  RAS12_10940: Crp/Fnr family transcriptional regulator [K10914]
  RAS12_23090: Crp/Fnr family transcriptional regulator [K10914]
  RAS12_25750: Crp/Fnr family transcriptional regulator [K10914]
  RAS12_22740: Fur family transcriptional regulator [K09823]
  ribD (RAS12_18690): bifunctional diaminohydroxyphosphoribosylaminopyrimidine deaminase/5-amino-6-(5-phosphoribosylamino)uracil reductase RibD [K11752; EC 3.5.4.26, 1.1.1.193]
  RAS12_06705: DMT family transporter [K09936]
  RAS12_08080: efflux RND transporter periplasmic adaptor subunit [K18306]
  RAS12_15810: efflux RND transporter periplasmic adaptor subunit [K18306]
  RAS12_08085: efflux RND transporter permease subunit [K18307]
  RAS12_15805: MexW/MexI family multidrug efflux RND transporter permease subunit [K18307]
  RAS12_01795: efflux transporter outer membrane subunit [K18139]
  adeC (RAS12_09845): AdeC/AdeK/OprM family multidrug efflux complex outer membrane factor [K18139]
  RAS12_12630: efflux transporter outer membrane subunit [K18139]
  RAS12_13055: efflux transporter outer membrane subunit [K18139]
  oprZ (RAS12_15790): multidrug efflux RND transporter outer membrane subunit OprZ [K18139]
  RAS12_17405: efflux transporter outer membrane subunit [K18139]
  RAS12_19305: efflux transporter outer membrane subunit [K18139]
  RAS12_26160: efflux transporter outer membrane subunit [K18139]
  RAS12_07565: ABC transporter ATP-binding protein [K15583]
  RAS12_01380: ABC transporter substrate-binding protein [K02035]
  RAS12_02035: ABC transporter substrate-binding protein [K02035]
  RAS12_02215: ABC transporter substrate-binding protein [K02035]
  RAS12_04095: ABC transporter substrate-binding protein [K02035]
  RAS12_05125: ABC transporter substrate-binding protein [K02035]
  RAS12_07410: ABC transporter substrate-binding protein [K02035]
  RAS12_07580: ABC transporter substrate-binding protein [K02035]
  RAS12_07595: ABC transporter substrate-binding protein [K02035]
  RAS12_07720: ABC transporter substrate-binding protein [K02035]
  RAS12_07975: ABC transporter substrate-binding protein [K02035]
  RAS12_09940: ABC transporter substrate-binding protein [K02035]
  RAS12_10320: ABC transporter substrate-binding protein [K02035]
  RAS12_10860: ABC transporter substrate-binding protein [K02035]
  RAS12_11540: ABC transporter substrate-binding protein [K02035]
  RAS12_12980: ABC transporter substrate-binding protein [K02035]
  RAS12_15765: ABC transporter substrate-binding protein [K02035]
  RAS12_15870: ABC transporter substrate-binding protein [K02035]
  RAS12_15890: ABC transporter substrate-binding protein [K02035]
  RAS12_16480: ABC transporter substrate-binding protein [K02035]
  RAS12_17255: ABC transporter substrate-binding protein [K02035]
  RAS12_19805: ABC transporter substrate-binding protein [K02035]
  RAS12_19820: ABC transporter substrate-binding protein [K02035]
  RAS12_19970: ABC transporter substrate-binding protein [K02035]
  RAS12_20195: peptide ABC transporter substrate-binding protein [K02035]
  RAS12_20280: ABC transporter substrate-binding protein [K02035]
  RAS12_20990: ABC transporter substrate-binding protein [K02035]
  RAS12_21805: ABC transporter substrate-binding protein [K02035]
  RAS12_26325: ABC transporter substrate-binding protein [K02035]
  RAS12_29005: ABC transporter substrate-binding protein [K02035]
  RAS12_29020: ABC transporter substrate-binding protein [K02035]
  RAS12_01385: ABC transporter permease [K02033]
  RAS12_02040: ABC transporter permease [K02033]
  RAS12_02210: ABC transporter permease [K02033]
  RAS12_04115: ABC transporter permease [K02033]
  RAS12_05120: ABC transporter permease [K02033]
  RAS12_07405: ABC transporter permease [K02033]
  RAS12_07575: ABC transporter permease [K02033]
  RAS12_07600: ABC transporter permease [K02033]
  RAS12_07725: ABC transporter permease [K02033]
  RAS12_07980: ABC transporter permease [K02033]
  RAS12_09930: ABC transporter permease [K02033]
  RAS12_10290: ABC transporter permease [K02033]
  RAS12_10840: ABC transporter permease [K02033]
  RAS12_11545: ABC transporter permease [K02033]
  RAS12_12975: ABC transporter permease [K02033]
  RAS12_15910: ABC transporter permease [K02033]
  RAS12_16485: ABC transporter permease [K02033]
  RAS12_17250: ABC transporter permease [K02033]
  RAS12_19825: ABC transporter permease [K02033]
  RAS12_19975: ABC transporter permease [K02033]
  RAS12_20200: ABC transporter permease [K02033]
  RAS12_20290: ABC transporter permease [K02033]
  RAS12_20995: ABC transporter permease [K02033]
  RAS12_21800: ABC transporter permease [K02033]
  RAS12_26320: ABC transporter permease [K02033]
  RAS12_29025: ABC transporter permease [K02033]
  RAS12_01390: ABC transporter permease [K02034]
  RAS12_02045: ABC transporter permease [K02034]
  RAS12_02205: ABC transporter permease [K02034]
  RAS12_04110: ABC transporter permease [K02034]
  RAS12_05115: ABC transporter permease [K02034]
  RAS12_07400: ABC transporter permease [K02034]
  RAS12_07570: ABC transporter permease [K02034]
  RAS12_07605: ABC transporter permease [K02034]
  RAS12_07730: ABC transporter permease [K02034]
  RAS12_07985: ABC transporter permease [K02034]
  RAS12_09925: ABC transporter permease [K02034]
  RAS12_10285: ABC transporter permease [K02034]
  RAS12_10845: ABC transporter permease [K02034]
  RAS12_11550: ABC transporter permease [K02034]
  RAS12_12970: ABC transporter permease [K02034]
  RAS12_15905: ABC transporter permease [K02034]
  RAS12_16490: ABC transporter permease [K02034]
  RAS12_17245: ABC transporter permease [K02034]
  RAS12_19830: ABC transporter permease [K02034]
  RAS12_19980: ABC transporter permease [K02034]
  RAS12_20205: ABC transporter permease [K02034]
  RAS12_20285: ABC transporter permease [K02034]
  RAS12_21000: ABC transporter permease [K02034]
  RAS12_21795: ABC transporter permease [K02034]
  RAS12_26315: ABC transporter permease [K02034]
  RAS12_29030: ABC transporter permease [K02034]
  RAS12_01395: dipeptide ABC transporter ATP-binding protein [K02031]
  RAS12_02055: ABC transporter ATP-binding protein [K02031]
  RAS12_02220: dipeptide ABC transporter ATP-binding protein [K02031]
  RAS12_04105: ABC transporter ATP-binding protein [K02031]
  RAS12_05110: ABC transporter ATP-binding protein [K02031]
  RAS12_06545: ABC transporter ATP-binding protein [K02031]
  RAS12_07395: ABC transporter ATP-binding protein [K02031]
  RAS12_07610: ABC transporter ATP-binding protein [K02031]
  RAS12_07735: ABC transporter ATP-binding protein [K02031]
  RAS12_09920: dipeptide ABC transporter ATP-binding protein [K02031]
  RAS12_10280: ABC transporter ATP-binding protein [K02031]
  RAS12_10850: ABC transporter ATP-binding protein [K02031]
  RAS12_11555: ABC transporter ATP-binding protein [K02031]
  RAS12_12955: ABC transporter ATP-binding protein [K02031]
  RAS12_15900: ABC transporter ATP-binding protein [K02031]
  RAS12_16495: ABC transporter ATP-binding protein [K02031]
  RAS12_17240: ABC transporter ATP-binding protein [K02031]
  RAS12_19835: ABC transporter ATP-binding protein [K02031]
  RAS12_19985: ABC transporter ATP-binding protein [K02031]
  RAS12_20170: ABC transporter ATP-binding protein [K02031]
  RAS12_21005: ABC transporter ATP-binding protein [K02031]
  RAS12_21790: ABC transporter ATP-binding protein [K02031]
  RAS12_26310: ABC transporter ATP-binding protein [K02031]
  RAS12_29035: ABC transporter ATP-binding protein [K02031]
  RAS12_02050: ATP-binding cassette domain-containing protein [K02032]
  RAS12_04100: ATP-binding cassette domain-containing protein [K02032]
  RAS12_05105: ATP-binding cassette domain-containing protein [K02032]
  RAS12_07560: ABC transporter ATP-binding protein [K02032]
  RAS12_07615: ATP-binding cassette domain-containing protein [K02032]
  RAS12_07740: ABC transporter ATP-binding protein [K02032]
  RAS12_10855: ABC transporter ATP-binding protein [K02032]
  RAS12_12950: ATP-binding cassette domain-containing protein [K02032]
  RAS12_16500: ABC transporter ATP-binding protein [K02032]
  RAS12_17235: dipeptide ABC transporter ATP-binding protein [K02032]
  RAS12_19840: ABC transporter ATP-binding protein [K02032]
  RAS12_21785: ATP-binding cassette domain-containing protein [K02032]
  yidC (RAS12_21750): membrane protein insertase YidC [K03217]
  secE (RAS12_21985): preprotein translocase subunit SecE [K03073]
  secG (RAS12_16205): preprotein translocase subunit SecG [K03075]
  secY (RAS12_22245): preprotein translocase subunit SecY [K03076]
  yajC (RAS12_28675): preprotein translocase subunit YajC [K03210]
  RAS12_04235: preprotein translocase subunit SecA [K03070; EC 7.4.2.8]
  secA (RAS12_18030): preprotein translocase subunit SecA [K03070; EC 7.4.2.8]
  ftsY (RAS12_26615): signal recognition particle-docking protein FtsY [K03110]
  secB (RAS12_23560): protein-export chaperone SecB [K03071]
  ffh (RAS12_25670): signal recognition particle protein [K03106; EC 3.6.5.4]
  RAS12_09955: phospholipase C, phosphocholine-specific [K01114; EC 3.1.4.3]
